A KEGG organism pathway
Organism: Paraburkholderia phymatum (Prokaryotes > Bacteria > Betaproteobacteria > Paraburkholderia)
Projected from a reference pathway through KEGG orthologs, so not all of it need apply to this organism.

## Reactions
- 3-Hydroxy-3-(4-methylpent-3-en-1-yl)glutaryl-CoA => 7-Methyl-3-oxo-6-octenoyl-CoA. 3-Hydroxy-3-(4-methylpent-3-en-1-yl)glutaryl-CoA <=> 7-Methyl-3-oxo-6-octenoyl-CoA + Acetate (R08090, EC 4.1.3.4). Catalysed by hydroxymethylglutaryl-CoA lyase: Bphy_0165, Bphy_4250, Bphy_6613.
- 7-Methyl-3-oxo-6-octenoyl-CoA => 5-Methylhex-4-enoyl-CoA. 7-Methyl-3-oxo-6-octenoyl-CoA + CoA <=> 5-Methylhex-4-enoyl-CoA + Acetyl-CoA (R08091, EC 2.3.1.16). Catalysed by acetyl-CoA acyltransferase: Bphy_0387.
- (2E)-5-Methylhexa-2,4-dienoyl-CoA => 3-Hydroxy-5-methylhex-4-enoyl-CoA. (2E)-5-Methylhexa-2,4-dienoyl-CoA + H2O <=> 3-Hydroxy-5-methylhex-4-enoyl-CoA (R08093, EC 4.2.1.17). Catalysed by enoyl-CoA hydratase: Bphy_2688.
- 5-Methyl-3-oxo-4-hexenoyl-CoA => 3-Methylcrotonyl-CoA. 5-Methyl-3-oxo-4-hexenoyl-CoA + CoA <=> 3-Methylcrotonyl-CoA + Acetyl-CoA (R08095, EC 2.3.1.16). Catalysed by acetyl-CoA acyltransferase: Bphy_0387.
- cis-2-Methyl-5-isopropylhexa-2,5-dienoyl-CoA => 3-Hydroxy-2,6-dimethyl-5-methylene-heptanoyl-CoA. cis-2-Methyl-5-isopropylhexa-2,5-dienoyl-CoA + H2O <=> 3-Hydroxy-2,6-dimethyl-5-methylene-heptanoyl-CoA (R06411, EC 4.2.1.17). Catalysed by enoyl-CoA hydratase: Bphy_2688.
- trans-2-Methyl-5-isopropylhexa-2,5-dienoyl-CoA => 3-Hydroxy-2,6-dimethyl-5-methylene-heptanoyl-CoA. trans-2-Methyl-5-isopropylhexa-2,5-dienoyl-CoA + H2O <=> 3-Hydroxy-2,6-dimethyl-5-methylene-heptanoyl-CoA (R06412, EC 4.2.1.17). Catalysed by enoyl-CoA hydratase: Bphy_2688.

Name of this pathway: Pinene, camphor and geraniol degradation - Paraburkholderia phymatum
KEGG pathway bph00907
Class: Metabolism > Metabolism of terpenoids and polyketides
